A KEGG organism pathway
Organism: Streptomyces fungicidicus (Prokaryotes > Bacteria > Actinomycetota > Streptomyces)
Projected from a reference pathway through KEGG orthologs, so not all of it need apply to this organism.
Only part of this genome's gene assignments is listed here.

Genes:
  CNQ36_21210: DNA-directed RNA polymerase subunit alpha [K03040; EC 2.7.7.6]
  rpoB (CNQ36_20940): DNA-directed RNA polymerase subunit beta [K03043; EC 2.7.7.6]
  rpoC (CNQ36_20945): DNA-directed RNA polymerase subunit beta' [K03046; EC 2.7.7.6]
  CNQ36_05905: DNA-directed RNA polymerase subunit omega [K03060; EC 2.7.7.6]

This pathway is RNA polymerase - Streptomyces fungicidicus.
KEGG pathway sfug03020
Class: Genetic Information Processing > Transcription
